# Aqcoe5G145500 targets

Organism: Aquilegia coerulea
Source: PlantRegMap
Method: promoter scan with the factor's binding motif, no further support

Genes with the motif in their promoter (813):
Aqcoe6G078300 Aqcoe5G406800 Aqcoe1G393600 Aqcoe3G181700 Aqcoe1G107300 Aqcoe3G108700 Aqcoe6G183300 Aqcoe6G249400 Aqcoe6G003900 Aqcoe6G017500 Aqcoe7G182400 Aqcoe7G101200 Aqcoe3G104700 Aqcoe2G064900 Aqcoe4G130800 Aqcoe2G097100 Aqcoe5G463400 Aqcoe1G503600 Aqcoe2G293500 Aqcoe3G322000 Aqcoe1G401500 Aqcoe2G364800 Aqcoe3G203600 Aqcoe2G411000 Aqcoe7G205900
Aqcoe3G409600 Aqcoe3G265800 Aqcoe1G207400 Aqcoe5G125600 Aqcoe4G138200 Aqcoe7G309600 Aqcoe6G122400 Aqcoe3G188900 Aqcoe3G366800 Aqcoe2G431200 Aqcoe1G371800 Aqcoe1G074200 Aqcoe3G008000 Aqcoe2G105200 Aqcoe2G416100 Aqcoe2G350200 Aqcoe7G029300 Aqcoe1G400500 Aqcoe7G050600 Aqcoe2G325300 Aqcoe6G008100 Aqcoe5G265900 Aqcoe2G042300 Aqcoe5G079700 Aqcoe1G058300
Aqcoe5G040100 Aqcoe7G187600 Aqcoe1G023400 Aqcoe5G265100 Aqcoe3G361000 Aqcoe6G192400 Aqcoe7G133800 Aqcoe3G098900 Aqcoe3G230600 Aqcoe6G284300 Aqcoe1G245200 Aqcoe6G030400 Aqcoe7G109500 Aqcoe2G392700 Aqcoe3G141100 Aqcoe7G054300 Aqcoe3G098000 Aqcoe7G323600 Aqcoe4G001700 Aqcoe5G027400 Aqcoe2G184900 Aqcoe5G279500 Aqcoe3G068000 Aqcoe6G073300 Aqcoe2G303600
Aqcoe1G452500 Aqcoe4G242800 Aqcoe5G068400 Aqcoe4G240900 Aqcoe3G293000 Aqcoe4G194400 Aqcoe6G280200 Aqcoe5G105000 Aqcoe1G064600 Aqcoe4G245200 Aqcoe2G237400 Aqcoe5G248000 Aqcoe5G340400 Aqcoe7G247300 Aqcoe7G118200 Aqcoe6G095500 Aqcoe1G383900 Aqcoe5G354300 Aqcoe7G252000 Aqcoe1G254200 Aqcoe5G049400 Aqcoe5G092400 Aqcoe5G427200 Aqcoe7G012200 Aqcoe5G201500
Aqcoe6G325700 Aqcoe7G151500 Aqcoe1G062300 Aqcoe2G106200 Aqcoe5G050300 Aqcoe1G250800 Aqcoe6G318700 Aqcoe1G205200 Aqcoe4G183800 Aqcoe2G234000 Aqcoe6G323900 Aqcoe2G400000 Aqcoe4G021900 Aqcoe1G320500 Aqcoe3G108600 Aqcoe3G288900 Aqcoe2G017100 Aqcoe6G028000 Aqcoe6G063400 Aqcoe5G202400 Aqcoe1G474300 Aqcoe1G376500 Aqcoe7G313200 Aqcoe7G365800 Aqcoe5G000700
Aqcoe2G411200 Aqcoe4G021300 Aqcoe3G231900 Aqcoe4G140700 Aqcoe5G396400 Aqcoe2G195000 Aqcoe7G135600 Aqcoe7G251700 Aqcoe7G001500 Aqcoe7G154000 Aqcoe6G300100 Aqcoe7G107000 Aqcoe5G087900 Aqcoe2G080400 Aqcoe1G081200 Aqcoe7G369500 Aqcoe2G363300 Aqcoe1G156100 Aqcoe1G081000 Aqcoe7G316200 Aqcoe7G431100 Aqcoe1G007800 Aqcoe5G241200 Aqcoe5G289800 Aqcoe5G180900
Aqcoe1G440100 Aqcoe3G201300 Aqcoe1G257700 Aqcoe1G499100 Aqcoe4G230300 Aqcoe1G196200 Aqcoe2G109600 Aqcoe4G072600 Aqcoe2G221600 Aqcoe1G198300 Aqcoe5G354100 Aqcoe1G093500 Aqcoe7G313700 Aqcoe5G015400 Aqcoe7G135400 Aqcoe5G317400 Aqcoe4G001100 Aqcoe5G032100 Aqcoe7G157900 Aqcoe4G242900 Aqcoe5G456000 Aqcoe5G210400 Aqcoe1G070400 Aqcoe1G080800 Aqcoe3G194700
Aqcoe7G144900 Aqcoe1G145300 Aqcoe2G385100 Aqcoe2G337800 Aqcoe5G460300 Aqcoe5G083000 Aqcoe1G498200 Aqcoe4G183900 Aqcoe5G130600 Aqcoe6G056000 Aqcoe1G484700 Aqcoe3G397900 Aqcoe6G306400 Aqcoe5G376200 Aqcoe5G111800 Aqcoe1G288000 Aqcoe6G008400 Aqcoe4G184100 Aqcoe2G113600 Aqcoe5G055700 Aqcoe4G107400 Aqcoe4G183500 Aqcoe6G303600 Aqcoe1G280300 Aqcoe1G184500
Aqcoe6G137000 Aqcoe1G351500 Aqcoe5G002000 Aqcoe4G195200 Aqcoe6G053200 Aqcoe2G349800 Aqcoe2G048000 Aqcoe3G378300 Aqcoe1G215700 Aqcoe5G084700 Aqcoe5G151800 Aqcoe3G299600 Aqcoe2G211800 Aqcoe7G332100 Aqcoe3G277000 Aqcoe6G099100 Aqcoe3G180800 Aqcoe6G214000 Aqcoe3G306700 Aqcoe5G463800 Aqcoe6G129000 Aqcoe1G011000 Aqcoe7G121100 Aqcoe2G258600 Aqcoe4G175300
Aqcoe1062s0001 Aqcoe6G307300 Aqcoe7G195900 Aqcoe4G022200 Aqcoe3G194500 Aqcoe2G418700 Aqcoe7G223400 Aqcoe7G273100 Aqcoe4G014000 Aqcoe1G296100 Aqcoe2G298500 Aqcoe2G431600 Aqcoe1G085000 Aqcoe5G292800 Aqcoe1G000400 Aqcoe4G069600 Aqcoe3G100900 Aqcoe5G467900 Aqcoe2G004200 Aqcoe1G124200 Aqcoe1G413300 Aqcoe3G179300 Aqcoe7G340200 Aqcoe2G256700 Aqcoe5G121800
Aqcoe1G095800 Aqcoe3G024300 Aqcoe2G369500 Aqcoe5G397300 Aqcoe6G030800 Aqcoe6G020400 Aqcoe5G045600 Aqcoe3G009600 Aqcoe5G106500 Aqcoe7G054200 Aqcoe5G204400 Aqcoe2G306700 Aqcoe3G095200 Aqcoe7G368600 Aqcoe7G107100 Aqcoe7G111500 Aqcoe1G497900 Aqcoe5G262200 Aqcoe1G002500 Aqcoe1G138300 Aqcoe3G014200 Aqcoe2G415600 Aqcoe6G214200 Aqcoe3G268000 Aqcoe0079s0002
Aqcoe7G084600 Aqcoe1G002000 Aqcoe1G342200 Aqcoe4G070400 Aqcoe3G251500 Aqcoe3G159900 Aqcoe1G473600 Aqcoe3G429100 Aqcoe4G258000 Aqcoe7G396500 Aqcoe5G352100 Aqcoe7G239800 Aqcoe4G038400 Aqcoe6G040500 Aqcoe3G084200 Aqcoe3G313300 Aqcoe5G173200 Aqcoe4G175600 Aqcoe4G130000 Aqcoe3G191400 Aqcoe5G332200 Aqcoe4G091900 Aqcoe1G028100 Aqcoe7G442200 Aqcoe5G075700
Aqcoe5G146700 Aqcoe5G094000 Aqcoe1G091400 Aqcoe1G155300 Aqcoe3G086200 Aqcoe7G409400 Aqcoe7G001600 Aqcoe1G117200 Aqcoe1G174200 Aqcoe5G058300 Aqcoe4G023600 Aqcoe7G365900 Aqcoe5G401500 Aqcoe7G367600 Aqcoe7G222200 Aqcoe3G330000 Aqcoe2G163500 Aqcoe2G343600 Aqcoe2G320900 Aqcoe6G259700 Aqcoe6G203500 Aqcoe2G064300 Aqcoe6G013900 Aqcoe2G364900 Aqcoe7G139700
Aqcoe7G296300 Aqcoe1G251700 Aqcoe3G365400 Aqcoe1G428400 Aqcoe4G038800 Aqcoe6G280700 Aqcoe6G173600 Aqcoe7G245200 Aqcoe7G349200 Aqcoe1G356800 Aqcoe1G269800 Aqcoe7G122500 Aqcoe1G002900 Aqcoe7G309500 Aqcoe5G252800 Aqcoe5G048800 Aqcoe6G136600 Aqcoe2G012600 Aqcoe4G125600 Aqcoe1G167100 Aqcoe7G436900 Aqcoe4G040100 Aqcoe5G405400 Aqcoe1G460700 Aqcoe2G407500
Aqcoe5G329700 Aqcoe3G105400 Aqcoe6G086500 Aqcoe6G256700 Aqcoe3G296700 Aqcoe4G097300 Aqcoe5G388100 Aqcoe1G410600 Aqcoe3G135400 Aqcoe4G257900 Aqcoe4G190400 Aqcoe7G019100 Aqcoe7G088600 Aqcoe1G429200 Aqcoe6G296000 Aqcoe1G341800 Aqcoe1G030700 Aqcoe1G486800 Aqcoe6G037400 Aqcoe7G442100 Aqcoe5G090500 Aqcoe6G040600 Aqcoe4G200100 Aqcoe7G233800 Aqcoe7G098000
Aqcoe5G445000 Aqcoe7G087900 Aqcoe3G442200 Aqcoe2G016200 Aqcoe0680s0001 Aqcoe1G346900 Aqcoe5G410700 Aqcoe2G297400 Aqcoe6G016600 Aqcoe7G254200 Aqcoe6G095600 Aqcoe3G273200 Aqcoe1G502400 Aqcoe4G167000 Aqcoe6G313800 Aqcoe2G185000 Aqcoe3G101600 Aqcoe1G100800 Aqcoe2G355600 Aqcoe4G128300 Aqcoe1G208300 Aqcoe4G040200 Aqcoe2G297500 Aqcoe1G136400 Aqcoe3G076000
Aqcoe2G421600 Aqcoe3G020100 Aqcoe6G183600 Aqcoe5G310200 Aqcoe2G375700 Aqcoe3G179900 Aqcoe7G179900 Aqcoe6G018000 Aqcoe7G314700 Aqcoe1G177200 Aqcoe2G138100 Aqcoe2G114200 Aqcoe3G190800 Aqcoe6G165000 Aqcoe5G253000 Aqcoe5G194600 Aqcoe7G117100 Aqcoe2G237900 Aqcoe4G088100 Aqcoe1G330100 Aqcoe4G310500 Aqcoe7G413200 Aqcoe7G442900 Aqcoe7G182500 Aqcoe5G103600
Aqcoe3G416000 Aqcoe7G159900 Aqcoe6G168500 Aqcoe3G118500 Aqcoe2G115500 Aqcoe2G167500 Aqcoe6G200700 Aqcoe5G427500 Aqcoe4G231000 Aqcoe7G046600 Aqcoe3G123600 Aqcoe7G391400 Aqcoe5G004000 Aqcoe7G303200 Aqcoe3G110200 Aqcoe4G068400 Aqcoe6G102500 Aqcoe1G474000 Aqcoe1G296400 Aqcoe7G020700 Aqcoe4G253800 Aqcoe5G292100 Aqcoe4G219000 Aqcoe5G186500 Aqcoe6G061600
Aqcoe6G008300 Aqcoe2G136600 Aqcoe0011s0001 Aqcoe7G174200 Aqcoe6G246000 Aqcoe1G416000 Aqcoe1G472200 Aqcoe4G052800 Aqcoe2G317800 Aqcoe2G224500 Aqcoe4G150700 Aqcoe6G086600 Aqcoe7G065100 Aqcoe6G324100 Aqcoe5G105900 Aqcoe6G257800 Aqcoe3G434500 Aqcoe1G032400 Aqcoe3G107500 Aqcoe4G265800 Aqcoe2G123000 Aqcoe1G161300 Aqcoe1G234200 Aqcoe6G296200 Aqcoe5G416600
Aqcoe3G285700 Aqcoe3G400700 Aqcoe2G031100 Aqcoe6G251000 Aqcoe6G326100 Aqcoe2G250100 Aqcoe1G309000 Aqcoe5G478400 Aqcoe7G160300 Aqcoe3G195300 Aqcoe7G108900 Aqcoe7G343800 Aqcoe7G086600 Aqcoe3G150000 Aqcoe2G438100 Aqcoe3G437500 Aqcoe3G368200 Aqcoe3G027300 Aqcoe1G472100 Aqcoe2G268600 Aqcoe2G180400 Aqcoe7G247100 Aqcoe7G074800 Aqcoe4G238500 Aqcoe6G269900
Aqcoe6G071000 Aqcoe7G106600 Aqcoe5G101900 Aqcoe1G291300 Aqcoe5G000400 Aqcoe5G075800 Aqcoe1G394500 Aqcoe2G324100 Aqcoe2G324000 Aqcoe3G284000 Aqcoe7G136200 Aqcoe5G396600 Aqcoe1G363500 Aqcoe6G094200 Aqcoe6G289800 Aqcoe2G306500 Aqcoe5G233900 Aqcoe6G040300 Aqcoe6G305800 Aqcoe2G084900 Aqcoe7G238900 Aqcoe1G345900 Aqcoe1G223100 Aqcoe5G125900 Aqcoe5G403700
Aqcoe1G205400 Aqcoe2G414300 Aqcoe3G053200 Aqcoe3G173500 Aqcoe5G422500 Aqcoe2G376600 Aqcoe5G281600 Aqcoe2G026300 Aqcoe1G113900 Aqcoe2G373700 Aqcoe1G291500 Aqcoe4G219200 Aqcoe1G360400 Aqcoe4G138700 Aqcoe5G361100 Aqcoe5G233600 Aqcoe7G263200 Aqcoe5G164900 Aqcoe3G032500 Aqcoe3G079800 Aqcoe6G273300 Aqcoe2G173300 Aqcoe2G192700 Aqcoe7G254100 Aqcoe4G230200
Aqcoe1G280400 Aqcoe2G102100 Aqcoe2G187300 Aqcoe6G285200 Aqcoe3G255600 Aqcoe6G328700 Aqcoe7G041500 Aqcoe5G117800 Aqcoe2G393400 Aqcoe7G180000 Aqcoe1G292400 Aqcoe1G301600 Aqcoe2G227500 Aqcoe4G310600 Aqcoe3G050300 Aqcoe1G142600 Aqcoe2G076300 Aqcoe5G009200 Aqcoe4G262700 Aqcoe3G399800 Aqcoe3G382400 Aqcoe4G091300 Aqcoe2G436700 Aqcoe6G027000 Aqcoe3G309000
Aqcoe7G005800 Aqcoe6G050200 Aqcoe3G344200 Aqcoe5G113500 Aqcoe4G235200 Aqcoe2G360700 Aqcoe3G258800 Aqcoe5G207400 Aqcoe2G370600 Aqcoe7G091500 Aqcoe1G055300 Aqcoe5G192300 Aqcoe2G131900 Aqcoe2G360500 Aqcoe3G423400 Aqcoe1G120700 Aqcoe3G075100 Aqcoe5G298700 Aqcoe2G102000 Aqcoe7G065300 Aqcoe7G181700 Aqcoe6G040400 Aqcoe7G005700 Aqcoe3G002500 Aqcoe6G224200
Aqcoe5G088000 Aqcoe2G000700 Aqcoe1G416100 Aqcoe7G079100 Aqcoe7G109000 Aqcoe1G471300 Aqcoe7G059600 Aqcoe5G214100 Aqcoe6G090300 Aqcoe7G190900 Aqcoe5G294000 Aqcoe4G171200 Aqcoe5G003700 Aqcoe7G007100 Aqcoe3G237900 Aqcoe6G260300 Aqcoe3G175100 Aqcoe4G032500 Aqcoe4G035500 Aqcoe5G146500 Aqcoe2G303500 Aqcoe2G320400 Aqcoe6G055000 Aqcoe1G300500 Aqcoe2G053900
Aqcoe3G416300 Aqcoe1G276100 Aqcoe5G163600 Aqcoe4G025300 Aqcoe2G184100 Aqcoe7G416500 Aqcoe6G173300 Aqcoe3G353800 Aqcoe5G319400 Aqcoe2G422000 Aqcoe1G138400 Aqcoe3G442400 Aqcoe5G247900 Aqcoe1G093400 Aqcoe6G026500 Aqcoe1G486000 Aqcoe1G063900 Aqcoe7G282300 Aqcoe6G316900 Aqcoe7G006100 Aqcoe1G363600 Aqcoe7G000300 Aqcoe5G266000 Aqcoe6G052100 Aqcoe2G274300
Aqcoe1G070600 Aqcoe7G072100 Aqcoe1G183000 Aqcoe1G029000 Aqcoe5G404200 Aqcoe7G414300 Aqcoe7G359900 Aqcoe1G451000 Aqcoe3G437400 Aqcoe2G361100 Aqcoe6G189200 Aqcoe1G077100 Aqcoe4G229100 Aqcoe6G008200 Aqcoe5G471700 Aqcoe1G156200 Aqcoe3G130600 Aqcoe3G206100 Aqcoe6G250700 Aqcoe1G357000 Aqcoe2G431500 Aqcoe1G176100 Aqcoe3G426600 Aqcoe6G108100 Aqcoe1G109100
Aqcoe3G190600 Aqcoe5G006000 Aqcoe3G021500 Aqcoe1G084900 Aqcoe2G033200 Aqcoe3G008400 Aqcoe3G021600 Aqcoe4G243000 Aqcoe5G190400 Aqcoe6G112000 Aqcoe2G224400 Aqcoe1G161200 Aqcoe3G327500 Aqcoe5G475700 Aqcoe1G323500 Aqcoe6G168600 Aqcoe5G477300 Aqcoe5G123300 Aqcoe1G203600 Aqcoe2G245300 Aqcoe1G108400 Aqcoe2G088900 Aqcoe7G090300 Aqcoe1G115800 Aqcoe2G023200
Aqcoe6G245300 Aqcoe4G208600 Aqcoe3G021300 Aqcoe6G288600 Aqcoe7G215100 Aqcoe4G270000 Aqcoe4G070700 Aqcoe1G377200 Aqcoe3G312700 Aqcoe3G257600 Aqcoe7G212800 Aqcoe7G232700 Aqcoe5G102000 Aqcoe7G409300 Aqcoe2G381800 Aqcoe2G282900 Aqcoe5G470000 Aqcoe6G115200 Aqcoe5G120000 Aqcoe2G255600 Aqcoe4G240800 Aqcoe6G015500 Aqcoe2G195800 Aqcoe3G243200 Aqcoe3G060600
Aqcoe1G287700 Aqcoe2G235700 Aqcoe2G156500 Aqcoe2G274400 Aqcoe7G120800 Aqcoe7G110600 Aqcoe6G313500 Aqcoe3G299500 Aqcoe1G003100 Aqcoe5G122200 Aqcoe2G065000 Aqcoe6G183800 Aqcoe7G151400 Aqcoe6G077300 Aqcoe6G061800 Aqcoe2G206600 Aqcoe5G024400 Aqcoe1G379700 Aqcoe5G107300 Aqcoe0017s0005 Aqcoe2G034400 Aqcoe6G328600 Aqcoe7G018800 Aqcoe6G178100 Aqcoe1G497800
Aqcoe2G236500 Aqcoe7G156700 Aqcoe0088s0003 Aqcoe0041s0004 Aqcoe4G121300 Aqcoe7G034300 Aqcoe7G243600 Aqcoe5G345000 Aqcoe7G239500 Aqcoe1G028900 Aqcoe5G044800 Aqcoe2G120000 Aqcoe7G286500 Aqcoe5G352800 Aqcoe7G121900 Aqcoe3G412000 Aqcoe3G144800 Aqcoe5G126100 Aqcoe6G006400 Aqcoe5G234500 Aqcoe1G036200 Aqcoe6G047800 Aqcoe5G361200 Aqcoe7G296400 Aqcoe3G215600
Aqcoe6G326200 Aqcoe3G419700 Aqcoe2G308700 Aqcoe4G253300 Aqcoe1G013800 Aqcoe5G269800 Aqcoe1G394600 Aqcoe2G123200 Aqcoe2G184700 Aqcoe6G307100 Aqcoe4G280500 Aqcoe7G336300 Aqcoe5G233000 Aqcoe5G472600 Aqcoe5G073000 Aqcoe1G160000 Aqcoe6G051700 Aqcoe1G001400 Aqcoe6G040700 Aqcoe3G442900 Aqcoe3G428700 Aqcoe4G238900 Aqcoe1G494900 Aqcoe2G010200 Aqcoe3G203700
Aqcoe5G171000 Aqcoe1G222200 Aqcoe7G221900 Aqcoe5G253900 Aqcoe3G061300 Aqcoe3G380000 Aqcoe3G322100 Aqcoe7G216400 Aqcoe1G342100 Aqcoe6G155800 Aqcoe3G120000 Aqcoe3G292500 Aqcoe4G020000
